Lipid IV(A) biosynthesis in Hydrogenophaga aromaticivorans

Class: Glycolipid biosynthesis. Proteins placed by automatic annotation (unreviewed entries).

Sub-pathway: lipid IV(A) from (3R)-3-hydroxytetradecanoyl-[acyl-carrier-protein] and UDP-N-acetyl-alpha-D-glucosamine
Step 1 of 6: acyl-[acyl-carrier-protein]--UDP-N-acetylglucosamine O-acyltransferase (EC 2.3.1.129). Genes: lpxA (F3K02_08205, A0A7Y8GUR2)
  a (3R)-hydroxyacyl-[ACP] + UDP-N-acetyl-alpha-D-glucosamine = a UDP-3-O-[(3R)-3-hydroxyacyl]-N-acetyl-alpha-D-glucosamine + holo-[ACP] [RHEA:67812]
Step 2 of 6: UDP-3-O-acyl-N-acetylglucosamine deacetylase (EC 3.5.1.108). Genes: lpxC (F3K02_00490, A0A7Y8GRW4)
  a UDP-3-O-[(3R)-3-hydroxyacyl]-N-acetyl-alpha-D-glucosamine + H2O = a UDP-3-O-[(3R)-3-hydroxyacyl]-alpha-D-glucosamine + acetate [RHEA:67816]
Step 4 of 6: UDP-2,3-diacylglucosamine diphosphatase (EC 3.6.1.54). Genes: lpxH (F3K02_09320, A0A7Y8GWH5)
  UDP-2-N,3-O-bis[(3R)-3-hydroxytetradecanoyl]-alpha-D-glucosamine + H2O = 2-N,3-O-bis[(3R)-3-hydroxytetradecanoyl]-alpha-D-glucosaminyl 1-phosphate + UMP + 2 H(+) [RHEA:25213]
Step 6 of 6: tetraacyldisaccharide 4'-kinase (EC 2.7.1.130). Genes: lpxK (F3K02_06165, A0A7Y8GVG5)
  a lipid A disaccharide + ATP = a lipid IVA + ADP + H(+) [RHEA:67840]
